# Citrate cycle (TCA cycle) - Selenomonas dianae
KEGG pathway sdia00020
Organism: Selenomonas dianae (Prokaryotes > Bacteria > other Bacillota > Selenomonas)
Projected from a reference pathway through KEGG orthologs, so not all of it need apply to this organism.
Class: Metabolism > Carbohydrate metabolism

Citrate cycle, second carbon oxidation, 2-oxoglutarate => oxaloacetate (module M00011, complete in this genome):
1. 2-Oxoglutarate + Enzyme N6-(lipoyl)lysine => [Dihydrolipoyllysine-residue succinyltransferase] S-succinyldihydrolipoyllysine. Reaction R00621 then R03316 or R01700. No gene is listed for this step.
2. [Dihydrolipoyllysine-residue succinyltransferase] S-succinyldihydrolipoyllysine <=> Succinyl-CoA + Enzyme N6-(dihydrolipoyl)lysine. Reaction R02570. No gene is listed for this step.
3. Enzyme N6-(dihydrolipoyl)lysine <=> Enzyme N6-(lipoyl)lysine. Reaction R07618. No gene is listed for this step.
Alternative to steps 1-2: 2-Oxoglutarate <=> Succinyl-CoA. 2 Reduced ferredoxin + Succinyl-CoA + CO2 + 2 H+ <=> 2 Oxidized ferredoxin + 2-Oxoglutarate + CoA (R01197, EC 1.2.7.11, 1.2.7.3). Catalysed by 2-oxoglutarate/2-oxoacid ferredoxin oxidoreductase subunit alpha: QU667_00755; 2-oxoglutarate/2-oxoacid ferredoxin oxidoreductase subunit beta: QU667_00750; 2-oxoglutarate ferredoxin oxidoreductase subunit delta: QU667_00760; 2-oxoglutarate ferredoxin oxidoreductase subunit gamma: QU667_00745.
4. Succinyl-CoA <=> Succinate. ATP + Succinate + CoA <=> ADP + Orthophosphate + Succinyl-CoA (R00405, EC 6.2.1.5). Catalysed by succinyl-CoA synthetase alpha subunit: sucD (QU667_01305); succinyl-CoA synthetase beta subunit: sucC (QU667_01310). Alternatively: Succinyl-CoA + Acetate <=> Acetyl-CoA + Succinate (R10343, EC 2.8.3.18). Catalysed by succinyl-CoA:acetate CoA-transferase: QU667_09550.
5. Succinate <=> Fumarate. Quinone + Succinate <=> Hydroquinone + Fumarate (R02164, EC 1.3.5.1). Catalysed by succinate dehydrogenase flavoprotein subunit: sdhA (QU667_07635); succinate dehydrogenase iron-sulfur subunit: sdhB (QU667_07630); succinate dehydrogenase cytochrome b subunit: QU667_07640.
6. Fumarate <=> (S)-Malate. (S)-Malate <=> Fumarate + H2O (R01082, EC 4.2.1.2). Catalysed by fumarate hydratase subunit alpha: QU667_07650; fumarate hydratase subunit beta: QU667_07645; fumarate hydratase, class II: fumC (QU667_02305).
7. (S)-Malate <=> Oxaloacetate. (S)-Malate + NAD+ <=> Oxaloacetate + NADH + H+ (R00342, EC 1.1.1.37). Catalysed by malate dehydrogenase: QU667_06415.

Further reactions:
Pyruvate <=> Acetyl-CoA. 2 Reduced ferredoxin + Acetyl-CoA + CO2 + 2 H+ <=> 2 Oxidized ferredoxin + Pyruvate + CoA (R01196, EC 1.2.7.1, 1.2.7.11). Catalysed by 2-oxoglutarate/2-oxoacid ferredoxin oxidoreductase subunit alpha: QU667_00755; 2-oxoglutarate/2-oxoacid ferredoxin oxidoreductase subunit beta: QU667_00750; pyruvate-ferredoxin/flavodoxin oxidoreductase: nifJ (QU667_05065).
Oxaloacetate => Phosphoenolpyruvate. ATP + Oxaloacetate <=> ADP + Phosphoenolpyruvate + CO2 (R00341, EC 4.1.1.49). Catalysed by phosphoenolpyruvate carboxykinase (ATP): pckA (QU667_08155).

Modules complete in this genome:
Citrate cycle, second carbon oxidation, 2-oxoglutarate => oxaloacetate (M00011)
Gluconeogenesis, oxaloacetate => fructose-6P (M00003)
Pyruvate oxidation, pyruvate => acetyl-CoA (M00307)
